MapMan bin: RNA processing > pre-mRNA splicing > spliceosome-associated non-snRNP factor activities
Species: Setaria viridis
Database: MapMan bin assignment (PLAZA 5.0)
Identifier: 16.2.6
Parent bin: RNA processing > pre-mRNA splicing
Child terms with annotated genes: RNA processing > pre-mRNA splicing > spliceosome-associated non-snRNP factor activities > splicing factor (SR30/34) (3); RNA processing > pre-mRNA splicing > spliceosome-associated non-snRNP factor activities > SMU splicing factor complex (3); RNA processing > pre-mRNA splicing > spliceosome-associated non-snRNP factor activities > splicing factor (SCL28/30/33) (5); RNA processing > pre-mRNA splicing > spliceosome-associated non-snRNP factor activities > splicing factor (RS31/40/41) (3); RNA processing > pre-mRNA splicing > spliceosome-associated non-snRNP factor activities > splicing factor (RSZ21/22) (3); RNA processing > pre-mRNA splicing > spliceosome-associated non-snRNP factor activities > splicing factor (RSZ32/33) (4); RNA processing > pre-mRNA splicing > spliceosome-associated non-snRNP factor activities > splicing factor (NSR) (4); RNA processing > pre-mRNA splicing > spliceosome-associated non-snRNP factor activities > splicing factor (PTB) (3); RNA processing > pre-mRNA splicing > spliceosome-associated non-snRNP factor activities > splicing regulatory kinase (PRP4K) (2); RNA processing > pre-mRNA splicing > spliceosome-associated non-snRNP factor activities > splicing factor (SLU7) (2)

RNA processing > pre-mRNA splicing > spliceosome-associated non-snRNP factor activities > splicing factor (SR30/34) (3):
LOC117848868, LOC117858404, LOC117838984

RNA processing > pre-mRNA splicing > spliceosome-associated non-snRNP factor activities > SMU splicing factor complex (3):
LOC117858070, LOC117833410, LOC117864045

RNA processing > pre-mRNA splicing > spliceosome-associated non-snRNP factor activities > splicing factor (SCL28/30/33) (5):
- LOC117835578 (serine/arginine-rich SC35-like splicing factor SCL33)
- LOC117838650 (serine/arginine-rich SC35-like splicing factor SCL28)
- LOC117842751 (serine/arginine-rich SC35-like splicing factor SCL33)
- LOC117850123 (uncharacterized LOC117850123)
- LOC117866898 (serine/arginine-rich SC35-like splicing factor SCL30A)

RNA processing > pre-mRNA splicing > spliceosome-associated non-snRNP factor activities > splicing factor (RS31/40/41) (3):
- LOC117865026 (serine/arginine-rich splicing factor RS31)
- LOC117840569 (serine/arginine-rich splicing factor RS31)
- LOC117848895 (serine/arginine-rich splicing factor RS41)

RNA processing > pre-mRNA splicing > spliceosome-associated non-snRNP factor activities > splicing factor (RSZ21/22) (3):
LOC117840907, LOC117852077, LOC117861269

RNA processing > pre-mRNA splicing > spliceosome-associated non-snRNP factor activities > splicing factor (RSZ32/33) (4):
- LOC117847145 (uncharacterized LOC117847145)
- LOC117847146 (uncharacterized LOC117847146)
- LOC117857854 (serine/arginine-rich splicing factor RS2Z33)
- LOC117863668 (serine/arginine-rich splicing factor RS2Z33)

RNA processing > pre-mRNA splicing > spliceosome-associated non-snRNP factor activities > splicing factor (NSR) (4):
LOC117860014, LOC117853160, LOC117851283, LOC117842027

RNA processing > pre-mRNA splicing > spliceosome-associated non-snRNP factor activities > splicing factor (PTB) (3):
- LOC117856911 (polypyrimidine tract-binding protein homolog 1)
- LOC117839180 (polypyrimidine tract-binding protein homolog 1)
- LOC117859679 (polypyrimidine tract-binding protein homolog 1)

RNA processing > pre-mRNA splicing > spliceosome-associated non-snRNP factor activities > splicing regulatory kinase (PRP4K) (2):
LOC117836221, LOC117847843

RNA processing > pre-mRNA splicing > spliceosome-associated non-snRNP factor activities > splicing factor (SLU7) (2):
LOC117852959, LOC117861056
